# Protein homeostasis > ubiquitin-proteasome system > ubiquitin-fold protein conjugation > Cullin-based ubiquitylation complexes > CUL4-DDB1 E3 ubiquitin ligase complexes > COP10-DET1 module > regulator component DET1

Organism: Asparagus officinalis
Source: MapMan bin assignment (PLAZA 5.0)

Genes assigned to this bin (1):
- evm.TU.AsparagusV1_08.310.V1.1

Identifier: 19.2.2.8.3.3.2
Parent bin: Protein homeostasis > ubiquitin-proteasome system > ubiquitin-fold protein conjugation > Cullin-based ubiquitylation complexes > CUL4-DDB1 E3 ubiquitin ligase complexes > COP10-DET1 module
